Organism: Snodgrassella communis. Proteins placed by automatic annotation (unreviewed entries).

Member: anhydro-N-acetylmuramic acid kinase (EC 2.7.1.170). Genes: anmK (SALWKB29_1982, A0A836Z2U4)
  1,6-anhydro-N-acetyl-beta-muramate + ATP + H2O = N-acetyl-D-muramate 6-phosphate + ADP + H(+) [RHEA:24952]
Member: UDP-N-acetylmuramate L-alanyl-gamma-D-glutamyl-meso-2,6-diaminoheptanedioate ligase (EC 6.3.2.45). Genes: mpl (SALWKB29_0572, A0A836MQV6)
  UDP-N-acetyl-alpha-D-muramate + L-alanyl-gamma-D-glutamyl-meso-2,6-diaminopimelate + ATP = UDP-N-acetyl-alpha-D-muramoyl-L-alanyl-gamma-D-glutamyl-meso-2,6-diaminopimelate + ADP + phosphate + H(+) [RHEA:29563]
Other members. Genes: nagZ (SALWKB29_0582, A0A066TBQ5)

Pathway: peptidoglycan recycling (cell wall biogenesis) in Snodgrassella communis.
